AGORA2 Turicibacter sanguinis ERR1022323: Citric acid cycle
Organism: Turicibacter sanguinis ERR1022323
14 reactions and 21 genes.

reaction | equation | compartment | EC | gene rule | PMID
aconitase (half-reaction A, Citrate hydro-lyase) | Citrate <-> cis-Aconitate + H2O | cytosol | 4.2.1.3 | unknown gene and (ERR1022323.contigs.RAST.CDS.5524 or ERR1022323.contigs.RAST.CDS.1451) | -
aconitase (half-reaction B, Isocitrate hydro-lyase) | cis-Aconitate + H2O <-> Isocitrate | cytosol | 4.2.1.3 | (ERR1022323.contigs.RAST.CDS.1451 or ERR1022323.contigs.RAST.CDS.5524) and unknown gene | -
isocitrate dehydrogenase NAD | Isocitrate + NAD+ <-> 2-Oxoglutarate + CO2 + NADH | cytosol | 1.1.1.41 | ERR1022323.contigs.RAST.CDS.5525 | -
2-oxoglutarate synthase (rev) | CO2 + Reduced ferredoxin + Succinyl-CoA <-> 2-Oxoglutarate + CoA + Oxidized ferredoxin + H+ | cytosol | 1.2.7.3 | (ERR1022323.contigs.RAST.CDS.314 or ERR1022323.contigs.RAST.CDS.1945) or ERR1022323.contigs.RAST.CDS.317 or (ERR1022323.contigs.RAST.CDS.316 or ERR1022323.contigs.RAST.CDS.1944) or ERR1022323.contigs.RAST.CDS.313 | -
Oxaloacetate synthase, reversible | Citrate + CoA + H+ <-> Acetyl-CoA + H2O + Oxaloacetate | cytosol | 2.3.3.1, 2.3.3.3, 4.1.3.7 | ERR1022323.contigs.RAST.CDS.1449 | -
Malate Dehydrogenase | L-malate + NAD+ <-> H+ + NADH + Oxaloacetate | cytosol | 1.1.1.299, 1.1.1.37 | ERR1022323.contigs.RAST.CDS.3714 or ERR1022323.contigs.RAST.CDS.1087 or ERR1022323.contigs.RAST.CDS.6560 | -
phosphoenolpyruvate carboxykinase | ATP + Oxaloacetate <-> ADP + CO2 + Phosphoenolpyruvate | cytosol | 4.1.1.49 | ERR1022323.contigs.RAST.CDS.1440 or ERR1022323.contigs.RAST.CDS.5193 | -
succinate dehyrdogenase | FADH2 + Ubiquinone-8 <-> FAD + Ubiquinol-8 | cytosol | 1.3.99.1 | ERR1022323.contigs.RAST.CDS.5164 and ERR1022323.contigs.RAST.CDS.5165 | -
fumarate reductase | Fumarate + Menaquinol 8 -> Menaquinone 8 + Succinate | cytosol | 1.3.99.1 | ERR1022323.contigs.RAST.CDS.5164 or (ERR1022323.contigs.RAST.CDS.5164 and ERR1022323.contigs.RAST.CDS.5165) | -
succinate dehydrogenase | FAD + Succinate <-> FADH2 + Fumarate | cytosol | 1.3.5.2 | ERR1022323.contigs.RAST.CDS.5164 and unknown gene and ERR1022323.contigs.RAST.CDS.5165 | -
fumarate reductase | 2-Demethylmenaquinol 8 + Fumarate -> 2-Demethylmenaquinone 8 + Succinate | cytosol | 1.3.99.1 | ERR1022323.contigs.RAST.CDS.5164 or (ERR1022323.contigs.RAST.CDS.5165 and ERR1022323.contigs.RAST.CDS.5164) | -
succinate dehydrogenase (irreversible) | Ubiquinone-8 + Succinate -> Fumarate + Ubiquinol-8 | cytosol | 1.3.5.2 | ERR1022323.contigs.RAST.CDS.5164 or (ERR1022323.contigs.RAST.CDS.5164 and ERR1022323.contigs.RAST.CDS.5165) | -
fumarate reductase | Fumarate + Ubiquinol-8 -> Ubiquinone-8 + Succinate | cytosol | 1.3.99.1 | - | -
Fumarase | Fumarate + H2O <-> L-malate | cytosol | 4.2.1.2 | (ERR1022323.contigs.RAST.CDS.6322 or ERR1022323.contigs.RAST.CDS.6323) or (ERR1022323.contigs.RAST.CDS.1273 or ERR1022323.contigs.RAST.CDS.3925) | -

Genes: ERR1022323.contigs.RAST.CDS.5524, ERR1022323.contigs.RAST.CDS.1451, ERR1022323.contigs.RAST.CDS.5164, ERR1022323.contigs.RAST.CDS.5165, ERR1022323.contigs.RAST.CDS.6322, ERR1022323.contigs.RAST.CDS.6323, ERR1022323.contigs.RAST.CDS.1273, ERR1022323.contigs.RAST.CDS.3925, ERR1022323.contigs.RAST.CDS.5525, ERR1022323.contigs.RAST.CDS.3714, ERR1022323.contigs.RAST.CDS.1087, ERR1022323.contigs.RAST.CDS.6560, ERR1022323.contigs.RAST.CDS.1449, ERR1022323.contigs.RAST.CDS.314, ERR1022323.contigs.RAST.CDS.1945, ERR1022323.contigs.RAST.CDS.317, ERR1022323.contigs.RAST.CDS.316, ERR1022323.contigs.RAST.CDS.1944, ERR1022323.contigs.RAST.CDS.313, ERR1022323.contigs.RAST.CDS.1440, ERR1022323.contigs.RAST.CDS.5193